Transport, Outer Membrane Porin in Treponema saccharophilum DSM 2985
Subsystem of EMBL GEMs Treponema saccharophilum DSM 2985, a genome-scale metabolic model of Treponema saccharophilum DSM 2985. It holds 56 reactions and 1 gene.
The model file names no subsystems; reactions are grouped by the subsystem or pathway that their identifiers have in BiGG, VMH, KEGG or MetaCyc, so a group may be only a fragment of its pathway.

1. Acetate transport via diffusion (extracellular to periplasm)
   Acetate [extracellular space] <-> Acetate [periplasm]
   Genes: WP_002701768.1

2. Adenine transport via diffusion (extracellular to periplasm)
   Adenine [extracellular space] <-> Adenine [periplasm]

3. L-arginine transport via diffusion (extracellular to periplasm)
   L-Arginine [extracellular space] <-> L-Arginine [periplasm]

4. Butyrate transport via diffusion (extracellular to periplasm)
   Butyrate (n-C4:0) [extracellular space] <-> Butyrate (n-C4:0) [periplasm]
   Genes: WP_002701768.1

5. Cadmium (Cd+2) transport via diffusion (extracellular to periplasm)
   Cadmium [extracellular space] <-> Cadmium [periplasm]
   Genes: WP_002701768.1

6. Chloride (Cl-1) transport via diffusion (extracellular to periplasm)
   Chloride [extracellular space] <-> Chloride [periplasm]
   Genes: WP_002701768.1

7. CO2 transport via diffusion (extracellular to periplasm)
   CO2 [extracellular space] <-> CO2 [periplasm]
   Genes: WP_002701768.1

8. Cobalt (Co+2) transport via diffusion (extracellular to periplasm)
   Co2+ [extracellular space] <-> Co2+ [periplasm]
   Genes: WP_002701768.1

9. Copper (Cu+2) transport via diffusion (extracellular to periplasm)
   Cu2+ [extracellular space] <-> Cu2+ [periplasm]
   Genes: WP_002701768.1

10. D-Alanine transport via diffusion (extracellular to periplasm)
   D-Alanine [extracellular space] <-> D-Alanine [periplasm]

11. Ethanesulfonate transport via diffusion (extracellular to periplasm)
   Ethanesulfonate [extracellular space] <-> Ethanesulfonate [periplasm]
   Genes: WP_002701768.1

12. Ethanol transport via diffusion (extracellular to periplasm)
   Ethanol [extracellular space] <-> Ethanol [periplasm]
   Genes: WP_002701768.1

13. Iron (II) transport via diffusion (extracellular to periplasm)
   Fe2+ [extracellular space] <-> Fe2+ [periplasm]
   Genes: WP_002701768.1

14. Formate transport via diffusion (extracellular to periplasm)
   Formate [extracellular space] <-> Formate [periplasm]
   Genes: WP_002701768.1

15. D-fructose transport via diffusion (extracellular to periplasm)
   D-Fructose [extracellular space] <-> D-Fructose [periplasm]

16. D-glucose 1-phosphate transport via diffusion
   D-Glucose 1-phosphate [extracellular space] <-> D-Glucose 1-phosphate [periplasm]

17. Glycero-3-phosphoethanolamine transport via diffusion (extracellular to periplasm)
   Sn-Glycero-3-phosphoethanolamine [extracellular space] <-> Sn-Glycero-3-phosphoethanolamine [periplasm]

18. D-galactose 1-phosphate transport via diffusion (extracellular to periplasm)
   Alpha-D-Galactose 1-phosphate [extracellular space] <-> Alpha-D-Galactose 1-phosphate [periplasm]

19. Beta D-galactose transport via diffusion (extracellular to periplasm)
   Beta D-Galactose [extracellular space] <-> Beta D-Galactose [periplasm]

20. D-galacturonate transport via diffusion (extracellular to periplasm)
   D-Galacturonate [extracellular space] <-> D-Galacturonate [periplasm]
   Genes: WP_002701768.1

21. D-glucuronat transport via diffusion (extracellular to periplasm)
   D-Glucuronate [extracellular space] <-> D-Glucuronate [periplasm]
   Genes: WP_002701768.1

22. Glycerol transport via diffusion (extracellular to periplasm)
   Glycerol [extracellular space] <-> Glycerol [periplasm]
   Genes: WP_002701768.1

23. H2O transport via diffusion (extracellular to periplasm)
   H2O [extracellular space] <-> H2O [periplasm]
   Genes: WP_002701768.1 (can also be spontaneous)

24. H2s transport via diffusion (extracellular to periplasm)
   Hydrogen sulfide [extracellular space] <-> Hydrogen sulfide [periplasm]

25. Hydrogen transport via diffusion (extracellular to periplasm)
   H2 [extracellular space] <-> H2 [periplasm]
   Genes: WP_002701768.1

26. Proton transport via diffusion (extracellular to periplasm)
   H+ [extracellular space] <-> H+ [periplasm]
   Genes: WP_002701768.1

27. Hypoxanthine transport via diffusion (extracellular to periplasm)
   Hypoxanthine [extracellular space] <-> Hypoxanthine [periplasm]
   Genes: WP_002701768.1

28. L-isoleucine transport via diffusion (extracellular to periplasm)
   L-Isoleucine [extracellular space] <-> L-Isoleucine [periplasm]
   Genes: WP_002701768.1

29. Potassium transport via diffusion (extracellular to periplasm)
   Potassium [extracellular space] <-> Potassium [periplasm]
   Genes: WP_002701768.1

30. L-leucine transport via diffusion (extracellular to periplasm)
   L-Leucine [extracellular space] <-> L-Leucine [periplasm]
   Genes: WP_002701768.1

31. L-lysine transport via diffusion (extracellular to periplasm)
   L-Lysine [extracellular space] <-> L-Lysine [periplasm]
   Genes: WP_002701768.1

32. L-Lyxose transport via diffusion (extracellular to periplasm)
   L-Lyxose [extracellular space] <-> L-Lyxose [periplasm]

33. Methanol transport via diffusion (extracellular to periplasm)
   Methanol [extracellular space] <-> Methanol [periplasm]
   Genes: WP_002701768.1

34. Magnesium (Mg+2) transport via diffusion (extracellular to periplasm)
   Magnesium [extracellular space] <-> Magnesium [periplasm]
   Genes: WP_002701768.1

35. Manganese (Mn+2) transport via diffusion (extracellular to periplasm)
   Mn2+ [extracellular space] <-> Mn2+ [periplasm]
   Genes: WP_002701768.1

36. Methanesulfonate transport via diffusion (extracellular to periplasm)
   Methanesulfonate [extracellular space] <-> Methanesulfonate [periplasm]
   Genes: WP_002701768.1

37. Sodium transport via diffusion (extracellular to periplasm)
   Sodium [extracellular space] <-> Sodium [periplasm]
   Genes: WP_002701768.1

38. Ammonia transport via diffusion (extracellular to periplasm)
   Ammonium [extracellular space] <-> Ammonium [periplasm]
   Genes: WP_002701768.1 (can also be spontaneous)

39. Nickel transport via diffusion (extracellular to periplasm)
   Nickel [extracellular space] <-> Nickel [periplasm]
   Genes: WP_002701768.1

40. Nitrite transport via diffusion (extracellular to periplasm)
   Nitrite [extracellular space] <-> Nitrite [periplasm]
   Genes: WP_002701768.1

41. Nitrate transport via diffusion (extracellular to periplasm)
   Nitrate [extracellular space] <-> Nitrate [periplasm]
   Genes: WP_002701768.1

42. Phosphate transport via diffusion (extracellular to periplasm)
   Phosphate [extracellular space] <-> Phosphate [periplasm]
   Genes: WP_002701768.1

43. Propionate transport via diffusion
   Propionate (n-C3:0) [extracellular space] <-> Propionate (n-C3:0) [periplasm]
   Genes: WP_002701768.1

44. Putrescine transport via diffusion (extracellular to periplasm)
   Putrescine [extracellular space] <-> Putrescine [periplasm]

45. Pyruvate transport via diffusion (extracellular to periplasm)
   Pyruvate [extracellular space] <-> Pyruvate [periplasm]
   Genes: WP_002701768.1

46. Quinate transport via diffusion (extracellular to periplasm)
   Quinate [extracellular space] <-> Quinate [periplasm]

47. Raffinose transport transport via diffusion extracellular to periplasm
   Raffinose [extracellular space] <-> Raffinose [periplasm]

48. Ribose transport via diffusion (extracellular to periplasm)
   D-Ribose [extracellular space] <-> D-Ribose [periplasm]

49. Shikimate transport via diffusion (extracellular to periplasm)
   Shikimate [extracellular space] <-> Shikimate [periplasm]

50. Sulfite transport via diffusion (extracellular to periplasm)
   Sulfite [extracellular space] <-> Sulfite [periplasm]
   Genes: WP_002701768.1

51. Sulfate transport via diffusion (extracellular to periplasm)
   Sulfate [extracellular space] <-> Sulfate [periplasm]
   Genes: WP_002701768.1

52. D-tartrate transport via diffusion (extracellular to periplasm)
   D-tartrate [extracellular space] <-> D-tartrate [periplasm]

53. L-threonine transport via diffusion (extracellular to periplasm)
   L-Threonine [extracellular space] <-> L-Threonine [periplasm]

54. Thiosulfate transport via diffusion (extracellular to periplasm)
   Thiosulfate [extracellular space] <-> Thiosulfate [periplasm]
   Genes: WP_002701768.1

55. L-valine transport via diffusion (extracellular to periplasm)
   L-Valine [extracellular space] <-> L-Valine [periplasm]
   Genes: WP_002701768.1

56. Zinc (Zn+2) transport via diffusion (extracellular to periplasm)
   Zinc [extracellular space] <-> Zinc [periplasm]
   Genes: WP_002701768.1